Transport, Outer Membrane Porin in Spirulina major PCC 6313
Subsystem of EMBL GEMs Spirulina major PCC 6313, a genome-scale metabolic model of Spirulina major PCC 6313. It holds 39 reactions and 1 gene.
The model file names no subsystems; reactions are grouped by the subsystem or pathway that their identifiers have in BiGG, VMH, KEGG or MetaCyc, so a group may be only a fragment of its pathway.

- N-Acetylmuramate [extracellular space] => N-Acetylmuramate [periplasm]. N-acetylmuramate transport via diffusion (extracellular to periplasm), no gene assigned.
- Adenine [extracellular space] <=> Adenine [periplasm]. Adenine transport via diffusion (extracellular to periplasm), no gene assigned.
- L-Arginine [extracellular space] <=> L-Arginine [periplasm]. L-arginine transport via diffusion (extracellular to periplasm), no gene assigned.
- L-Asparagine [extracellular space] <=> L-Asparagine [periplasm]. L-asparagine transport via diffusion (extracellular to periplasm), no gene assigned.
- Chloride [extracellular space] <=> Chloride [periplasm]. Chloride (Cl-1) transport via diffusion (extracellular to periplasm), no gene assigned.
- Cytosine [extracellular space] <=> Cytosine [periplasm]. Cytosine transport via diffusion (extracellular to periplasm), no gene assigned.
- Cu+ [extracellular space] <=> Cu+ [periplasm]. Copper (Cu+1) transport via diffusion (extracellular to periplasm), no gene assigned.
- D-Alanine [extracellular space] <=> D-Alanine [periplasm]. D-Alanine transport via diffusion (extracellular to periplasm), no gene assigned.
- 1,5-Diaminopentane [extracellular space] <=> 1,5-Diaminopentane [periplasm]. 1,5-Diaminopentane transport via diffusion (extracellular to periplasm), no gene assigned.
- D Arabinose [extracellular space] <=> D Arabinose [periplasm]. D-arabinose transport via diffusion (extracellular to periplasm), encoded by WP_072620713.1.
- Formaldehyde [extracellular space] <=> Formaldehyde [periplasm]. Formaldehyde transport via diffusion (extracellular to periplasm), no gene assigned.
- Fe2+ [extracellular space] <=> Fe2+ [periplasm]. Iron (II) transport via diffusion (extracellular to periplasm), no gene assigned.
- Formamide [extracellular space] <=> Formamide [periplasm]. Formamide transport via diffusion extracellular to periplasm, no gene assigned.
- D-Glucose 1-phosphate [extracellular space] <=> D-Glucose 1-phosphate [periplasm]. D-glucose 1-phosphate transport via diffusion, no gene assigned.
- Glycerophosphoglycerol [extracellular space] <=> Glycerophosphoglycerol [periplasm]. Glycerophoglycerol transport via diffusion (extracellular to periplasm), no gene assigned.
- Alpha-D-Galactose 1-phosphate [extracellular space] <=> Alpha-D-Galactose 1-phosphate [periplasm]. D-galactose 1-phosphate transport via diffusion (extracellular to periplasm), no gene assigned.
- D-Galacturonate [extracellular space] <=> D-Galacturonate [periplasm]. D-galacturonate transport via diffusion (extracellular to periplasm), no gene assigned.
- D-Glucose [extracellular space] <=> D-Glucose [periplasm]. Glucose transport via diffusion (extracellular to periplasm), no gene assigned.
- D-Glucuronate [extracellular space] <=> D-Glucuronate [periplasm]. D-glucuronat transport via diffusion (extracellular to periplasm), no gene assigned.
- L-Glutamate [extracellular space] <=> L-Glutamate [periplasm]. L-glutamate transport via diffusion (extracellular to periplasm), no gene assigned.
- H2O [extracellular space] <=> H2O [periplasm]. H2O transport via diffusion (extracellular to periplasm), spontaneous (no gene).
- Hydrogen sulfide [extracellular space] <=> Hydrogen sulfide [periplasm]. H2s transport via diffusion (extracellular to periplasm), no gene assigned.
- Hypoxanthine [extracellular space] <=> Hypoxanthine [periplasm]. Hypoxanthine transport via diffusion (extracellular to periplasm), no gene assigned.
- L-Isoleucine [extracellular space] <=> L-Isoleucine [periplasm]. L-isoleucine transport via diffusion (extracellular to periplasm), no gene assigned.
- Potassium [extracellular space] <=> Potassium [periplasm]. Potassium transport via diffusion (extracellular to periplasm), no gene assigned.
- L-Leucine [extracellular space] <=> L-Leucine [periplasm]. L-leucine transport via diffusion (extracellular to periplasm), no gene assigned.
- L-Malate [extracellular space] <=> L-Malate [periplasm]. Malate transport via diffusion (extracellular to periplasm), no gene assigned.
- Magnesium [extracellular space] <=> Magnesium [periplasm]. Magnesium (Mg+2) transport via diffusion (extracellular to periplasm), no gene assigned.
- Mn2+ [extracellular space] <=> Mn2+ [periplasm]. Manganese (Mn+2) transport via diffusion (extracellular to periplasm), no gene assigned.
- Nitrous oxide [extracellular space] <=> Nitrous oxide [periplasm]. Nitrious oxide transport via diffusion (extracellular to periplasm), no gene assigned.
- Ammonium [extracellular space] <=> Ammonium [periplasm]. Ammonia transport via diffusion (extracellular to periplasm), spontaneous (no gene).
- Nitrate [extracellular space] <=> Nitrate [periplasm]. Nitrate transport via diffusion (extracellular to periplasm), no gene assigned.
- Putrescine [extracellular space] <=> Putrescine [periplasm]. Putrescine transport via diffusion (extracellular to periplasm), no gene assigned.
- Pyridoxamine [extracellular space] <=> Pyridoxamine [periplasm]. Pyridoxamine transport via diffusion (extracellular), no gene assigned.
- Raffinose [extracellular space] <=> Raffinose [periplasm]. Raffinose transport transport via diffusion extracellular to periplasm, encoded by WP_072620713.1.
- Spermidine [extracellular space] <=> Spermidine [periplasm]. Spermidine transport via diffusion (extracellular to periplasm), no gene assigned.
- D-tartrate [extracellular space] <=> D-tartrate [periplasm]. D-tartrate transport via diffusion (extracellular to periplasm), no gene assigned.
- L-Valine [extracellular space] <=> L-Valine [periplasm]. L-valine transport via diffusion (extracellular to periplasm), no gene assigned.
- Xanthine [extracellular space] <=> Xanthine [periplasm]. Xanthine transport via diffusion (extracellular to periplasm), no gene assigned.